Gpx1
Organism: Rattus norvegicus (translated from human by orthology)
Evidence: text mining, prediction, high-throughput screens or automatic expansion of pathway diagrams; not curated as such by hand
Identifier: P04041
Protein name: Glutathione peroxidase 1

Text-mined or predicted regulation:
- Tfap2a induces transcription of Gpx1 [ExTRI; PMID 22964634]
- Transcription factors without a cited paper, each regulates transcription of Gpx1: A6KC47, Ets1 [PAZAR, DoRothEA confidence D]; E2f4 [ARACNe-GTEx, PAZAR, DoRothEA confidence D]; Zfp263 [ENCODE-proximal]